Proline biosynthesis in Methanobacterium lacus AL-21

Genome GCF_000191585.1 (Euryarchaeota); 2 of 4 orthologous groups present.

- ProC, Pyrroline-5-carboxylate reductase (COG0345; EC 1.5.1.2): METBO_RS01220 (WP_013643843.1, 272 aa)
  (1) L-proline + NAD(+) = (S)-1-pyrroline-5-carboxylate + NADH + 2 H(+). (2) L-proline + NADP(+) = (S)-1-pyrroline-5-carboxylate + NADPH + 2 H(+)
- OCDMu, Ornithine cyclodeaminase (COG2423; EC 4.3.1.12): METBO_RS00250 (WP_013643655.1, 335 aa)
  L-ornithine = L-proline + NH4(+)
Not found in this genome: ProB (COG0263), ProA (COG0014)
